Organism: Sorghum bicolor
Source: PlantRegMap
Method: promoter scan with the factor's binding motif, no further support

Genes with the motif in their promoter (846):
Sobic.009G101000, Sobic.003G263400, Sobic.010G173400, Sobic.007G213800, Sobic.001G101200, Sobic.001G050800, Sobic.003G358500, Sobic.003G087000, Sobic.001G287400, Sobic.008G028700, Sobic.004G345001, Sobic.003G149000, Sobic.002G190400, Sobic.002G005500, Sobic.008G084100, Sobic.002G217133, Sobic.002G311700, Sobic.007G138501, Sobic.004G218000, Sobic.001G223000, Sobic.002G018133, Sobic.010G046801, Sobic.008G036000, Sobic.010G219900, Sobic.003G289200,
Sobic.006G106600, Sobic.001G271801, Sobic.007G076800, Sobic.002G411900, Sobic.002G078400, Sobic.001G345100, Sobic.002G355600, Sobic.005G068101, Sobic.005G037400, Sobic.005G063500, Sobic.009G107200, Sobic.001G069100, Sobic.006G135701, Sobic.006G075100, Sobic.001G033100, Sobic.007G003200, Sobic.001G379800, Sobic.010G156700, Sobic.010G006350, Sobic.005G147500, Sobic.003G290900, Sobic.003G389700, Sobic.004G080700, Sobic.006G076300, Sobic.001G010100,
Sobic.002G388000, Sobic.002G266700, Sobic.006G047400, Sobic.010G205000, Sobic.002G312100, Sobic.002G170820, Sobic.007G066932, Sobic.001G100700, Sobic.007G065900, Sobic.001G027600, Sobic.001G491000, Sobic.001G081450, Sobic.002G084400, Sobic.006G008800, Sobic.001G395150, Sobic.001G322200, Sobic.001G207100, Sobic.003G294900, Sobic.002G197000, Sobic.008G134600, Sobic.001G205950, Sobic.003G374000, Sobic.010G149900, Sobic.006G261200, Sobic.003G162100,
Sobic.009G104000, Sobic.010G186600, Sobic.003G337600, Sobic.002G238000, Sobic.006G147101, Sobic.005G149400, Sobic.001G196700, Sobic.003G202300, Sobic.004G236200, Sobic.004G289000, Sobic.003G029700, Sobic.010G028100, Sobic.001G446000, Sobic.002G407100, Sobic.004G101250, Sobic.001G426300, Sobic.002G136700, Sobic.003G113900, Sobic.006G280100, Sobic.002G421350, Sobic.010G046900, Sobic.001G125500, Sobic.002G282400, Sobic.007G096800, Sobic.009G218800,
Sobic.003G262400, Sobic.008G065932, Sobic.002G361900, Sobic.007G220000, Sobic.004G028966, Sobic.003G230400, Sobic.003G406300, Sobic.010G268400, Sobic.004G151500, Sobic.008G167600, Sobic.001G043200, Sobic.002G347200, Sobic.008G058900, Sobic.010G164900, Sobic.010G075900, Sobic.002G249900, Sobic.006G069400, Sobic.005G135000, Sobic.008G106301, Sobic.001G130400, Sobic.002G379750, Sobic.002G208200, Sobic.003G131100, Sobic.002G022700, Sobic.010G225251,
Sobic.002G365200, Sobic.010G157200, Sobic.001G362001, Sobic.001G224400, Sobic.009G246100, Sobic.002G057900, Sobic.004G310800, Sobic.010G141400, Sobic.001G406700, Sobic.002G344100, Sobic.003G195300, Sobic.007G215100, Sobic.005G220620, Sobic.009G118600, Sobic.005G229600, Sobic.006G247300, Sobic.007G033400, Sobic.009G187100, Sobic.010G143000, Sobic.004G033900, Sobic.003G131800, Sobic.005G040900, Sobic.009G077250, Sobic.002G102300, Sobic.004G334300,
Sobic.010G203200, Sobic.004G067100, Sobic.010G164400, Sobic.005G034600, Sobic.003G128575, Sobic.009G022100, Sobic.008G154500, Sobic.002G153200, Sobic.001G288400, Sobic.001G427900, Sobic.002G082100, Sobic.007G120401, Sobic.008G029900, Sobic.001G019700, Sobic.001G426400, Sobic.005G172100, Sobic.005G107250, Sobic.005G148950, Sobic.005G038600, Sobic.006G152200, Sobic.001G002000, Sobic.005G030300, Sobic.004G059300, Sobic.003G213400, Sobic.008G145900,
Sobic.007G043100, Sobic.002G261400, Sobic.003G252600, Sobic.001G147800, Sobic.010G143633, Sobic.009G152800, Sobic.006G143700, Sobic.009G134500, Sobic.007G225800, Sobic.007G035900, Sobic.002G054600, Sobic.003G064700, Sobic.007G192900, Sobic.006G137700, Sobic.002G290600, Sobic.002G246600, Sobic.008G144500, Sobic.005G145400, Sobic.008G096150, Sobic.002G164300, Sobic.007G091301, Sobic.010G229400, Sobic.002G161100, Sobic.010G075300, Sobic.009G243600,
Sobic.006G078350, Sobic.003G103200, Sobic.007G210000, Sobic.004G080600, Sobic.009G185900, Sobic.008G091400, Sobic.008G181050, Sobic.010G224800, Sobic.004G331000, Sobic.003G269500, Sobic.002G236800, Sobic.001G261412, Sobic.003G277100, Sobic.002G098050, Sobic.003G203100, Sobic.002G170200, Sobic.010G009700, Sobic.001G082300, Sobic.001G305600, Sobic.010G271000, Sobic.007G008600, Sobic.009G160600, Sobic.006G203700, Sobic.007G099900, Sobic.004G117000,
Sobic.005G165201, Sobic.006G011000, Sobic.005G017900, Sobic.003G337400, Sobic.006G021400, Sobic.002G259532, Sobic.002G017900, Sobic.001G287600, Sobic.002G427100, Sobic.001G188500, Sobic.009G115700, Sobic.001G009900, Sobic.007G202480, Sobic.007G056700, Sobic.007G101300, Sobic.009G088100, Sobic.001G114000, Sobic.001G385500, Sobic.001G056900, Sobic.001G495100, Sobic.007G121650, Sobic.001G222100, Sobic.001G404600, Sobic.003G223000, Sobic.005G196100,
Sobic.010G174100, Sobic.004G184800, Sobic.003G238900, Sobic.009G170600, Sobic.005G014800, Sobic.001G483300, Sobic.009G056300, Sobic.006G249400, Sobic.003G420700, Sobic.004G100600, Sobic.003G436750, Sobic.004G108300, Sobic.004G114100, Sobic.003G365100, Sobic.007G075400, Sobic.009G233200, Sobic.007G040400, Sobic.002G340000, Sobic.006G216600, Sobic.002G183400, Sobic.002G314300, Sobic.001G406100, Sobic.002G247600, Sobic.002G200000, Sobic.003G086000,
Sobic.002G332500, Sobic.002G168000, Sobic.004G119200, Sobic.002G396400, Sobic.K002100, Sobic.005G230500, Sobic.004G230700, Sobic.K044414, Sobic.001G385300, Sobic.003G161800, Sobic.006G115800, Sobic.005G139500, Sobic.010G138600, Sobic.001G087850, Sobic.006G021200, Sobic.001G544500, Sobic.003G389150, Sobic.007G059100, Sobic.003G167800, Sobic.009G146100, Sobic.006G091000, Sobic.005G077700, Sobic.004G130500, Sobic.008G006400, Sobic.004G246800,
Sobic.009G151400, Sobic.007G092200, Sobic.004G027000, Sobic.001G028600, Sobic.001G457500, Sobic.007G003400, Sobic.004G089300, Sobic.008G149450, Sobic.010G228100, Sobic.004G235750, Sobic.005G030200, Sobic.007G190100, Sobic.004G053500, Sobic.006G001700, Sobic.003G334900, Sobic.005G216833, Sobic.004G092200, Sobic.003G294000, Sobic.003G070600, Sobic.006G138300, Sobic.005G023000, Sobic.001G169000, Sobic.003G037300, Sobic.006G032900, Sobic.002G249500,
Sobic.004G266900, Sobic.002G356400, Sobic.003G266400, Sobic.004G003900, Sobic.002G143766, Sobic.010G028366, Sobic.008G122400, Sobic.001G372100, Sobic.002G097000, Sobic.004G152700, Sobic.001G498200, Sobic.001G070900, Sobic.002G428100, Sobic.003G335601, Sobic.003G312900, Sobic.002G210200, Sobic.001G059900, Sobic.001G275100, Sobic.009G256400, Sobic.001G036300, Sobic.005G069700, Sobic.007G190800, Sobic.005G117901, Sobic.010G215600, Sobic.002G023000,
Sobic.001G047500, Sobic.010G076500, Sobic.004G085900, Sobic.002G293900, Sobic.003G303000, Sobic.008G015500, Sobic.005G183200, Sobic.001G388600, Sobic.002G242000, Sobic.003G045000, Sobic.005G056201, Sobic.006G131800, Sobic.009G228100, Sobic.003G091001, Sobic.004G035700, Sobic.001G186100, Sobic.006G219801, Sobic.005G227151, Sobic.009G084600, Sobic.007G139100, Sobic.004G025600, Sobic.001G477800, Sobic.008G002000, Sobic.004G114000, Sobic.001G373300,
Sobic.001G013701, Sobic.010G169500, Sobic.006G222650, Sobic.003G312400, Sobic.003G292800, Sobic.002G021500, Sobic.006G195500, Sobic.001G037200, Sobic.006G270600, Sobic.002G263900, Sobic.002G312900, Sobic.009G088401, Sobic.006G088820, Sobic.009G038600, Sobic.006G007600, Sobic.010G031500, Sobic.001G267701, Sobic.004G146400, Sobic.002G131600, Sobic.010G045500, Sobic.004G118700, Sobic.005G187900, Sobic.003G276500, Sobic.001G432700, Sobic.004G082900,
Sobic.005G001800, Sobic.003G043150, Sobic.008G079700, Sobic.002G034600, Sobic.003G269200, Sobic.009G011500, Sobic.003G393800, Sobic.009G260700, Sobic.006G005600, Sobic.001G397500, Sobic.004G053800, Sobic.007G041800, Sobic.002G313300, Sobic.002G374400, Sobic.004G350100, Sobic.003G374600, Sobic.001G422001, Sobic.008G029600, Sobic.001G089600, Sobic.003G221800, Sobic.005G048700, Sobic.006G060800, Sobic.002G383100, Sobic.007G020800, Sobic.010G152200,
Sobic.007G017200, Sobic.010G219800, Sobic.010G008100, Sobic.010G196700, Sobic.006G010800, Sobic.004G274700, Sobic.010G279900, Sobic.005G171900, Sobic.009G070100, Sobic.004G029800, Sobic.002G070700, Sobic.003G203833, Sobic.003G173600, Sobic.002G383300, Sobic.005G212100, Sobic.010G216901, Sobic.002G385700, Sobic.004G185800, Sobic.002G029300, Sobic.007G060300, Sobic.005G054300, Sobic.002G091600, Sobic.001G484400, Sobic.009G203100, Sobic.005G110415,
Sobic.005G057900, Sobic.010G221600, Sobic.002G227900, Sobic.003G252300, Sobic.003G180300, Sobic.002G109700, Sobic.004G152900, Sobic.006G051850, Sobic.005G106900, Sobic.010G248700, Sobic.009G201100, Sobic.007G023200, Sobic.006G121400, Sobic.002G108600, Sobic.007G116200, Sobic.004G032900, Sobic.004G033500, Sobic.010G039800, Sobic.004G320401, Sobic.002G313850, Sobic.007G087000, Sobic.004G340500, Sobic.004G332700, Sobic.002G057200, Sobic.004G262500,
Sobic.002G182500, Sobic.003G078900, Sobic.006G001800, Sobic.005G087400, Sobic.003G422100, Sobic.009G249400, Sobic.007G209600, Sobic.002G171001, Sobic.008G058600, Sobic.006G257900, Sobic.001G215201, Sobic.004G319600, Sobic.006G173400, Sobic.010G173800, Sobic.002G289350, Sobic.005G101100, Sobic.001G264700, Sobic.001G073150, Sobic.010G162300, Sobic.004G071500, Sobic.007G225000, Sobic.003G403000, Sobic.002G249000, Sobic.003G422500, Sobic.003G329600,
Sobic.003G378800, Sobic.003G402100, Sobic.007G162500, Sobic.007G125300, Sobic.007G067350, Sobic.004G070600, Sobic.004G296800, Sobic.009G050800, Sobic.002G418400, Sobic.003G079775, Sobic.001G075600, Sobic.002G312000, Sobic.003G288300, Sobic.003G318700, Sobic.005G156201, Sobic.002G074700, Sobic.005G072500, Sobic.010G170700, Sobic.002G189350, Sobic.010G029450, Sobic.001G405100, Sobic.008G005200, Sobic.003G386300, Sobic.001G033200, Sobic.001G281201,
Sobic.010G141700, Sobic.002G408600, Sobic.009G245000, Sobic.003G187800, Sobic.002G422100, Sobic.008G039900, Sobic.010G158050, Sobic.010G112401, Sobic.002G141900, Sobic.008G044100, Sobic.002G230000, Sobic.009G012800, Sobic.009G237100, Sobic.008G141833, Sobic.009G112400, Sobic.010G026100, Sobic.007G224100, Sobic.003G202400, Sobic.004G028400, Sobic.009G158800, Sobic.008G067800, Sobic.005G104700, Sobic.002G142066, Sobic.003G194600, Sobic.008G051100,
Sobic.002G162100, Sobic.001G039300, Sobic.009G063500, Sobic.006G020400, Sobic.007G092450, Sobic.002G415400, Sobic.003G219600, Sobic.007G006400, Sobic.007G205000, Sobic.001G430400, Sobic.005G150200, Sobic.003G287450, Sobic.009G155950, Sobic.003G124000, Sobic.007G009800, Sobic.001G317400, Sobic.004G318400, Sobic.007G000500, Sobic.010G235500, Sobic.007G082100, Sobic.002G281700, Sobic.010G055300, Sobic.007G021700, Sobic.007G037700, Sobic.002G005700,
Sobic.003G192801, Sobic.006G126900, Sobic.009G014100, Sobic.008G093000, Sobic.001G065000, Sobic.002G306500, Sobic.004G340300, Sobic.005G213700, Sobic.010G043300, Sobic.001G344450, Sobic.002G431400, Sobic.K021301, Sobic.010G201000, Sobic.002G109900, Sobic.007G058300, Sobic.004G351300, Sobic.009G232700, Sobic.003G055800, Sobic.001G141366, Sobic.003G307500, Sobic.006G113600, Sobic.003G064100, Sobic.006G248100, Sobic.003G347560, Sobic.010G201900,
Sobic.006G256900, Sobic.010G030500, Sobic.006G077000, Sobic.002G306600, Sobic.007G105900, Sobic.001G443700, Sobic.005G178100, Sobic.007G204200, Sobic.010G082600, Sobic.005G092100, Sobic.010G147700, Sobic.009G226250, Sobic.003G286600, Sobic.003G219400, Sobic.010G160600, Sobic.001G280400, Sobic.004G166700, Sobic.003G187000, Sobic.004G138800, Sobic.001G087800, Sobic.008G101350, Sobic.010G091333, Sobic.002G346600, Sobic.001G274100, Sobic.003G191700,
Sobic.005G105600, Sobic.001G028500, Sobic.006G150200, Sobic.010G277200, Sobic.001G029700, Sobic.008G118200, Sobic.007G204900, Sobic.002G204200, Sobic.001G031900, Sobic.003G347000, Sobic.007G041900, Sobic.009G123300, Sobic.003G070800, Sobic.001G440000, Sobic.006G187800, Sobic.001G253501, Sobic.003G309050, Sobic.005G193900, Sobic.002G205800, Sobic.004G002000, Sobic.007G056100, Sobic.010G042800, Sobic.004G210300, Sobic.001G441200, Sobic.004G078000,
Sobic.003G239800, Sobic.009G205100, Sobic.003G188300, Sobic.005G102300, Sobic.010G016800, Sobic.001G212600, Sobic.007G001800, Sobic.008G118700, Sobic.005G157200, Sobic.010G188100, Sobic.008G192800, Sobic.004G075351, Sobic.010G184000, Sobic.005G210200, Sobic.006G133800, Sobic.002G429300, Sobic.006G193100, Sobic.002G283400, Sobic.002G201800, Sobic.001G005200, Sobic.004G235700, Sobic.008G142450, Sobic.002G272000, Sobic.005G102500, Sobic.005G207800,
Sobic.002G252300, Sobic.006G135525, Sobic.003G264800, Sobic.001G424400, Sobic.004G070700, Sobic.004G192800, Sobic.005G110553, Sobic.010G122800, Sobic.002G314800, Sobic.009G120100, Sobic.009G259400, Sobic.009G187150, Sobic.002G373800, Sobic.008G080700, Sobic.002G392600, Sobic.004G169700, Sobic.005G018900, Sobic.001G193200, Sobic.002G201400, Sobic.007G075900, Sobic.008G091557, Sobic.010G117600, Sobic.005G101200, Sobic.004G180600, Sobic.005G091400,
Sobic.002G063000, Sobic.004G060900, Sobic.001G397800, Sobic.003G084900, Sobic.002G066000, Sobic.007G021900, Sobic.003G088700, Sobic.005G062700, Sobic.001G406400, Sobic.002G046400, Sobic.008G015400, Sobic.001G256400, Sobic.004G002100, Sobic.002G231900, Sobic.006G203900, Sobic.001G168100, Sobic.003G041500, Sobic.006G257001, Sobic.003G164500, Sobic.002G144732, Sobic.008G033600, Sobic.001G270301, Sobic.003G129200, Sobic.002G313500, Sobic.001G146500,
Sobic.006G064000, Sobic.005G198100, Sobic.007G100100, Sobic.010G054150, Sobic.005G168900, Sobic.009G030200, Sobic.002G086500, Sobic.008G054700, Sobic.007G051400, Sobic.001G416600, Sobic.003G073700, Sobic.007G069200, Sobic.010G251100, Sobic.004G141800, Sobic.003G145800, Sobic.001G072300, Sobic.002G354400, Sobic.001G021000, Sobic.006G102600, Sobic.001G071700, Sobic.002G042700, Sobic.007G215900, Sobic.003G167850, Sobic.010G085200, Sobic.005G216300,
Sobic.001G177700, Sobic.001G200200, Sobic.003G207800, Sobic.003G367800, Sobic.002G041400, Sobic.004G331800, Sobic.002G384400, Sobic.002G331100, Sobic.008G088806, Sobic.001G039750, Sobic.001G169950, Sobic.002G162200, Sobic.005G141100, Sobic.K028900, Sobic.004G115600, Sobic.005G046700, Sobic.005G177700, Sobic.004G277501, Sobic.003G114000, Sobic.010G185400, Sobic.002G414900, Sobic.003G141800, Sobic.002G140700, Sobic.009G058300, Sobic.003G180100,
Sobic.006G006450, Sobic.003G185250, Sobic.007G120700, Sobic.007G001300, Sobic.001G409200, Sobic.001G487900, Sobic.010G094200, Sobic.010G231900, Sobic.002G213200, Sobic.002G345000, Sobic.001G257600, Sobic.001G073600, Sobic.002G049800, Sobic.008G098700, Sobic.001G106900, Sobic.002G187100, Sobic.002G126700, Sobic.005G121700, Sobic.007G124800, Sobic.003G160433, Sobic.004G222800, Sobic.002G388500, Sobic.004G244900, Sobic.010G048400, Sobic.003G258000,
Sobic.001G462100, Sobic.007G187400, Sobic.004G283600, Sobic.001G246700, Sobic.004G208400, Sobic.001G498033, Sobic.008G085400, Sobic.003G031600, Sobic.002G194650, Sobic.002G403600, Sobic.007G051600, Sobic.003G387200, Sobic.006G215900, Sobic.010G247100, Sobic.003G365200, Sobic.006G089101, Sobic.004G321500, Sobic.005G001700, Sobic.001G039000, Sobic.008G188400, Sobic.004G013500, Sobic.001G451150, Sobic.002G024400, Sobic.001G538100, Sobic.008G110500,
Sobic.001G342400, Sobic.004G029100, Sobic.003G416900, Sobic.005G209600, Sobic.004G318900, Sobic.003G001901, Sobic.005G102000, Sobic.006G034100, Sobic.003G109100, Sobic.005G116100, Sobic.010G239300, Sobic.005G110200, Sobic.010G138000, Sobic.007G014800, Sobic.003G017601, Sobic.003G351000, Sobic.005G179100, Sobic.006G210100, Sobic.004G187100, Sobic.001G089500, Sobic.003G344900

Regulon: Sobic.010G261800 targets
